Reactions with no subsystem in Idiomarina indica CGMCC 1 10824
Subsystem of EMBL GEMs Idiomarina indica CGMCC 1 10824, a genome-scale metabolic model of Idiomarina indica CGMCC 1 10824. It holds 13 reactions and 10 genes.

1. L-alanine dehydrogenase, EC 1.4.1.1
   H+ + NADH + Ammonium + Pyruvate → L-Alanine + H2O + NAD+  (cytosol)
   Genes: WP_092590665.1

2. Biomass reaction
   0.000215957 10-Formyltetrahydrofolate + 0.497466 L-Alanine + 0.000215957 S-Adenosyl-L-methionine + 0.286451 L-Arginine + 0.233442 L-Asparagine + 0.233442 L-Aspartate + 52.4155 ATP + 0.00504062 Calcium + 0.00504062 Chloride + 0.000557809 CoA + 9.68419e-05 Co2+ + 0.129292 CTP + 0.000686609 Cu2+ + 0.0886878 L-Cysteine + 0.0253397 DATP + 0.0261638 DCTP + 0.0261638 DGTP + 0.0253397 DTTP + 0.000215957 FAD + 0.00650293 Fe2+ + 0.00756142 Fe3+ + 0.254849 L-Glutamine + 0.254849 L-Glutamate + 0.59329 Glycine + 0.208303 GTP + 47.0666 H2O + 0.0917461 L-Histidine + 0.281354 L-Isoleucine + 0.189029 Potassium + 0.436303 L-Leucine + 0.332324 L-Lysine + 0.148832 L-Methionine + 0.00840103 Magnesium + 0.000215957 5,10-Methylenetetrahydrofolate + 0.000669178 Mn2+ + 9.68419e-05 Menaquinol 8 + 0.00177318 NAD+ + 0.000432883 NADP+ + 0.179414 L-Phenylalanine + 0.214074 L-Proline + 0.000215957 Pyridoxal 5'-phosphate + 0.000215957 Riboflavin + 0.208977 L-Serine + 0.004201 Sulfate + 0.000215957 5,6,7,8-Tetrahydrofolate + 0.000215957 Thiamine diphosphate + 0.245675 L-Threonine + 0.0550478 L-Tryptophan + 0.133541 L-Tyrosine + 0.0968419 Undecaprenyl-diphospho-N-acetylmuramoyl-(N-acetylglucosamine)-L-ala-D-glu-meso-2,6-diaminopimeloyl-D-ala-D-ala + 0.139553 UTP + 0.409798 L-Valine + 0.000330231 Zinc → 52.2462 ADP + 52.2462 H+ + 52.242 Phosphate + 0.749462 Diphosphate  (cytosol)

3. Arsenate reductase (thioredoxin), EC 1.20.4.4
   Arsenate + Reduced thioredoxin → Arsenite + H2O + Oxidized thioredoxin  (cytosol)
   Genes: WP_000140066.1

4. NAD(P)H-flavin oxidoreductase, EC 1.5.1.39
   Reduced FMN + NADP+ → FMN + H+ + NADPH  (cytosol)

5. Flavodoxin reductase (NADPH), EC 1.19.1.1, 1.19.1.
   H+ + NADPH + Flavodoxin (oxidized) - obsolete → NADP+ + Flavodoxin (reduced) - obsolete  (cytosol)
   Genes: (WP_092591243.1 and WP_092593854.1) or (WP_092593777.1 and WP_092593854.1)

6. Glutaredoxin reductase, EC 1.8.4.2
   Glutaredoxin (oxidized) + 2 Reduced glutathione → Glutaredoxin (reduced) + Oxidized glutathione  (cytosol)
   Genes: WP_092590558.1 or WP_092592641.1

7. SCYSSL
   2 Reduced glutathione + S-Sulfo-L-cysteine ⇌ L-Cysteine + Oxidized glutathione + H+ + Sulfite  (cytosol)

8. 3-ketoacyl-CoA thiolase, EC 2.3.1.9
   3-Oxohexanoyl-CoA + CoA → Acetyl-CoA + Butanoyl-CoA  (cytosol)
   Genes: WP_092591071.1 or WP_092592275.1 or WP_092593722.1

9. 3-ketoacyl-CoA thiolase, EC 2.3.1.9
   3-Oxooctanoyl-CoA + CoA → Acetyl-CoA + Hexanoyl-CoA (n-C6:0CoA)  (cytosol)
   Genes: WP_092592275.1 or WP_092593722.1

10. 3-ketoacyl-CoA thiolase, EC 2.3.1.9
   3-Oxodecanoyl-CoA + CoA → Acetyl-CoA + Octanoyl-CoA (n-C8:0CoA)  (cytosol)
   Genes: WP_092592275.1 or WP_092593722.1

11. 3-ketoacyl-CoA thiolase, EC 2.3.1.9
   3-Oxododecanoyl-CoA + CoA → Acetyl-CoA + Decanoyl-CoA (n-C10:0CoA)  (cytosol)
   Genes: WP_092592275.1 or WP_092593722.1

12. 3-ketoacyl-CoA thiolase, EC 2.3.1.9
   3-Oxotetradecanoyl-CoA + CoA → Acetyl-CoA + Dodecanoyl-CoA (n-C12:0CoA)  (cytosol)
   Genes: WP_092592275.1 or WP_092593722.1

13. 3-ketoacyl-CoA thiolase, EC 2.3.1.9
   3-Oxohexadecanoyl-CoA + CoA → Acetyl-CoA + Tetradecanoyl-CoA (n-C14:0CoA)  (cytosol)
   Genes: WP_092592275.1 or WP_092593722.1

Genes: WP_092590665.1, WP_000140066.1, WP_092591243.1, WP_092593854.1, WP_092593777.1, WP_092590558.1, WP_092592641.1, WP_092591071.1, WP_092592275.1, WP_092593722.1